Acetoin degradation in Paragemmobacter aquarius

Class: Ketone degradation. Proteins placed by automatic annotation (unreviewed entries).

Other members. Genes: HYN69_03970 (A0A2S0UIX7)
